Chromatin organisation > DNA methylation > RNA-directed DNA methylation (RdDM) pathway > methyl-DNA-binding factor (SUVH2/9)
Citrus clementina, MapMan bin assignment (PLAZA 5.0)

Identifier: 12.5.1.1
Parent bin: Chromatin organisation > DNA methylation > RNA-directed DNA methylation (RdDM) pathway

Genes assigned to this bin (1):
- LOC18031705 (histone-lysine N-methyltransferase family member SUVH9)
